AGORA2 Eggerthella lenta 16A: Propanoate metabolism
Organism: Eggerthella lenta 16A
9 reactions and 24 genes.

1. 2-Hydroxybutyrate:NAD+ Oxidoreductase, EC 1.1.1.27
   2-Hydroxybutyrate + NAD+ ⇌ 2-Oxobutanoate + H+ + NADH  (cytosol)
   Genes: Eggerthella_lenta_16A.CDS.3211_CDS or Eggerthella_lenta_16A.CDS.3211
   Rhea 36374; KEGG R01000; MetaNetX MNXR94796

2. Acetoacetyl Coenzyme A:Acetate Coa-Transferase, EC 6.2.1.16
   Acetoacetate + ATP + CoA → Acetoacetyl-CoA + AMP + Diphosphate  (cytosol)
   Genes: (Eggerthella_lenta_16A.CDS.871_CDS or Eggerthella_lenta_16A.CDS.2650 or Eggerthella_lenta_16A.CDS.1389 or Eggerthella_lenta_16A.CDS.1389_CDS or Eggerthella_lenta_16A.CDS.871 or Eggerthella_lenta_16A.CDS.2446 or Eggerthella_lenta_16A.CDS.2650_CDS or Eggerthella_lenta_16A.CDS.2446_CDS) and unknown gene
   Rhea 16120; KEGG R01357; MetaNetX MNXR95136

3. methylmalonyl-CoA epimerase, EC 5.1.99.1
   (R)-methylmalonyl-CoA(5-) ⇌ (S)-methylmalonyl-CoA(5-)  (cytosol)
   Genes: Eggerthella_lenta_16A.CDS.2715_CDS or Eggerthella_lenta_16A.CDS.2715
   MetaNetX MNXR83385

4. S 2 Methyl 3 oxopropanoyl CoA pyruvate carboxyltransferase
   (S)-methylmalonyl-CoA(5-) + Pyruvate ⇌ Oxaloacetate + Propanoyl-CoA  (cytosol)
   Genes: Eggerthella_lenta_16A.CDS.1518_CDS or Eggerthella_lenta_16A.CDS.1518
   MetaNetX MNXR84576

5. Malonyl CoA pyruvate carboxytransferase
   Malonyl-CoA + Pyruvate ⇌ Acetyl-CoA + Oxaloacetate  (cytosol)
   Genes: Eggerthella_lenta_16A.CDS.1518_CDS or Eggerthella_lenta_16A.CDS.1518
   MetaNetX MNXR14578

6. Phosphate acetyltransferase, EC 2.3.1.8
   phosphate + Propanoyl-CoA → CoA + Propanoyl phosphate  (cytosol)
   Genes: Eggerthella_lenta_16A.CDS.1461_CDS or Eggerthella_lenta_16A.CDS.1461
   MetaNetX MNXR4501

7. Propionate kinase, EC 2.7.2.1
   ADP + Propanoyl phosphate ⇌ ATP + Propionate  (cytosol)
   Genes: Eggerthella_lenta_16A.CDS.1460 or Eggerthella_lenta_16A.CDS.1460_CDS
   MetaNetX MNXR4375

8. Acetate Coenzyme A Ligase (ADP-Forming), EC 6.2.1.13
   ATP + CoA + Propionate → ADP + phosphate + Propanoyl-CoA  (cytosol)
   Genes: unknown gene and (Eggerthella_lenta_16A.CDS.2996_CDS or Eggerthella_lenta_16A.CDS.1480_CDS or Eggerthella_lenta_16A.CDS.1480 or Eggerthella_lenta_16A.CDS.2996)
   MetaNetX MNXR95221

9. 3-Oxopropanoate:NADP+ oxidoreductase (decarboxylating, CoA-acetylating)
   CoA + 3-oxopropanoate + NADP+ ⇌ H+ + Malonyl-CoA + NADPH  (cytosol)
   Genes: Eggerthella_lenta_16A.CDS.942_CDS or Eggerthella_lenta_16A.CDS.942
   MetaNetX MNXR8994

Genes: Eggerthella_lenta_16A.CDS.3211_CDS, Eggerthella_lenta_16A.CDS.3211, Eggerthella_lenta_16A.CDS.871_CDS, Eggerthella_lenta_16A.CDS.2650, Eggerthella_lenta_16A.CDS.1389, Eggerthella_lenta_16A.CDS.1389_CDS, Eggerthella_lenta_16A.CDS.871, Eggerthella_lenta_16A.CDS.2446, Eggerthella_lenta_16A.CDS.2650_CDS, Eggerthella_lenta_16A.CDS.2446_CDS, Eggerthella_lenta_16A.CDS.2996_CDS, Eggerthella_lenta_16A.CDS.1480_CDS, Eggerthella_lenta_16A.CDS.1480, Eggerthella_lenta_16A.CDS.2996, Eggerthella_lenta_16A.CDS.1518_CDS, Eggerthella_lenta_16A.CDS.1518, Eggerthella_lenta_16A.CDS.2715_CDS, Eggerthella_lenta_16A.CDS.2715, Eggerthella_lenta_16A.CDS.942_CDS, Eggerthella_lenta_16A.CDS.942, Eggerthella_lenta_16A.CDS.1460, Eggerthella_lenta_16A.CDS.1460_CDS, Eggerthella_lenta_16A.CDS.1461_CDS, Eggerthella_lenta_16A.CDS.1461